Ectoine biosynthesis in Corynebacterium tuscaniense

Class: Amine and polyamine biosynthesis. Proteins placed by automatic annotation (unreviewed entries).

Sub-pathway: L-ectoine from L-aspartate 4-semialdehyde
Step 3 of 3: ectoine synthase (EC 4.2.1.108). Genes: CJ203_08755 (A0A2N6T3I0)
  (2S)-4-acetamido-2-aminobutanoate = L-ectoine + H2O [RHEA:17281]
